Various types of N-glycan biosynthesis in Apis mellifera
Subsystem of Path2Models BMID000000141455, a genome-scale metabolic model of Apis mellifera. It holds 17 reactions and 22 genes.
The model assigns no subsystems; reactions are grouped by the KEGG pathway of their KEGG reaction, so a group may be only a fragment of its pathway. Arrows are two-way because the pipeline did not curate directions.

1. R05984_c, EC 3.2.1.114
   2 H2O + MNXM9313 ⇌ 2 D-mannopyranose + MNXM7900  (intracellular)
   Genes: alpha-Man-IIa

2. MNXR59986_i, EC 2.4.1.143
   UDP + MNXM4136 ⇌ UDP-N-acetyl-alpha-D-glucosamine(2-) + MNXM7900  (intracellular)
   Genes: Mgat2

3. UDP-N-acetyl-D-glucosamine:N-acetyl-D-glucosaminyl diphosphodolichol N-acetyl-D-glucosaminyltransferase, EC 2.4.1.141
   H(+) + UDP + N,N'-Diacetylchitobiosyldiphosphodolichol ⇌ UDP-N-acetyl-alpha-D-glucosamine(2-) + N-Acetyl-D-glucosaminyldiphosphodolichol  (intracellular)
   Genes: LOC726726 or LOC726726 or Alg13

4. MNXR59988_i, EC 2.4.1.145
   UDP + MNXM9270 ⇌ MNXM4136 + UDP-N-acetyl-alpha-D-glucosamine(2-)  (intracellular)
   Genes: Mgat4a

5. MNXR59989_i, EC 2.4.1.68
   GDP-beta-L-fucose(2-) + MNXM4136 ⇌ GDP(2-) + MNXM9279  (intracellular)
   Genes: FucT6

6. glycosyl transferase family 1 protein, EC 2.4.1.131
   GDP-alpha-D-mannose + MNXM9326 ⇌ GDP(2-) + (alpha-D-Mannosyl)4-beta-D-mannosyl-diacetylchitobiosyldiphosphodolichol  (intracellular)
   Genes: Alg11

7. R06258_c, EC 2.4.1.258
   Dolichyl phosphate + MNXM9262 ⇌ Dolichyl phosphate D-mannose + (alpha-D-Mannosyl)4-beta-D-mannosyl-diacetylchitobiosyldiphosphodolichol  (intracellular)
   Genes: Alg3

8. MNXR36298_i, EC 2.4.1.260
   Dolichyl phosphate + MNXM9273 ⇌ Dolichyl phosphate D-mannose + MNXM9265  (intracellular)
   Genes: Alg12

9. R06261_c, EC 2.4.1.261
   Dolichyl phosphate D-mannose + MNXM9273 ⇌ (alpha-D-Mannosyl)8-beta-D-mannosyl-diacetylchitobiosyldiphosphodolichol + Dolichyl phosphate  (intracellular)
   Genes: Alg9

10. GDPmannose:glycolipid 1,3-alpha-D-mannosyltransferase, EC 2.4.1.132
   GDP(2-) + alpha-D-Mannosyl-beta-D-mannosyl-diacetylchitobiosyldiphosphodolichol ⇌ beta-D-Mannosyldiacetylchitobiosyldiphosphodolichol + GDP-alpha-D-mannose  (intracellular)
   Genes: Alg2

11. GDPmannose:chitobiosyldiphosphodolichol beta-D-mannosyltransferase, EC 2.4.1.142
   GDP(2-) + beta-D-Mannosyldiacetylchitobiosyldiphosphodolichol ⇌ N,N'-Diacetylchitobiosyldiphosphodolichol + GDP-alpha-D-mannose  (intracellular)
   Genes: LOC551379

12. GDP-mannose:glycolipid 1,2-alpha-D-mannosyltransferase, EC 2.4.1.131
   GDP-alpha-D-mannose + MNXM9296 ⇌ GDP(2-) + MNXM9326  (intracellular)
   Genes: Alg11

13. GDP-D-mannose:D-Man-alpha-(1->3)-D-Man-beta-(1->4)-D-GlcNAc-beta-(1->4)-D-GlcNAc-diphosphodolichol alpha-6-mannosyltransferase, EC 2.4.1.257
   GDP(2-) + MNXM9296 ⇌ alpha-D-Mannosyl-beta-D-mannosyl-diacetylchitobiosyldiphosphodolichol + GDP-alpha-D-mannose  (intracellular)
   Genes: Alg2

14. R05983_c, EC 2.4.1.101
   UDP + MNXM9313 ⇌ UDP-N-acetyl-alpha-D-glucosamine(2-) + MNXM9328  (intracellular)
   Genes: LOC410105

15. R05982_c, EC 3.2.1.113
   4 H2O + MNXM6479 ⇌ 4 D-mannopyranose + MNXM9328  (intracellular)
   Genes: LOC409174 or alpha-Man-Ib

16. alpha 1,2-mannosyloligosaccharide alpha-D-mannohydrolase, EC 3.2.1.113
   H2O + MNXM6479 ⇌ D-mannopyranose + MNXM7899  (intracellular)
   Genes: LOC409174 or alpha-Man-Ib

17. R05976_c, EC 2.4.99.18
   Dolichyl diphosphate + MNXM9288 ⇌ Protein asparagine + MNXM9308  (intracellular)
   Genes: Stt3A or Stt3B or OstDelta or Ostgamma or Ost48 or LOC726087 or Dad1

Genes: LOC726726, Alg13, Alg12, Alg3, FucT6, Mgat2, alpha-Man-IIa, LOC409174, alpha-Man-Ib, Mgat4a, Alg11, Stt3A, Stt3B, OstDelta, Ostgamma, Ost48, LOC726087, Dad1, Alg2, LOC551379, Alg9, LOC410105